Organism: Sphaerobolus stellatus SS14. Proteins placed by automatic annotation (unreviewed entries).

Other members. Genes: M422DRAFT_236061 (A0A0C9TE23), M422DRAFT_784197 (A0A0C9U690), M422DRAFT_261044 (A0A0C9UNV7), M422DRAFT_259867 (A0A0C9URR5), M422DRAFT_250463 (A0A0C9W434)

Pathway: L-arabinan degradation (glycan metabolism) in Sphaerobolus stellatus SS14.
